MapMan bin: Protein homeostasis > proteolysis > protease inhibitor activities > Serpin protease inhibitor
Species: Triticum aestivum
Database: MapMan bin assignment (PLAZA 5.0)
Identifier: 19.4.6.1
Parent bin: Protein homeostasis > proteolysis > protease inhibitor activities

Genes assigned to this bin (133):
LOC100037548, LOC100415825, LOC123039499, LOC123041422, LOC123041635, LOC123041638, LOC123042352, LOC123046071, LOC123048687, LOC123049407, LOC123049636, LOC123062164, LOC123063539, LOC123066531, LOC123066820, LOC123068003, LOC123070887, LOC123072367, LOC123074788, LOC123075570, LOC123080829, LOC123081773, LOC123082128, LOC123082208, LOC123083189,
LOC123083222, LOC123083299, LOC123086832, LOC123086834, LOC123089340, LOC123089342, LOC123091134, LOC123091270, LOC123093803, LOC123094493, LOC123094548, LOC123095020, LOC123096139, LOC123096374, LOC123098118, LOC123099624, LOC123100399, LOC123100445, LOC123101712, LOC123104437, LOC123104569, LOC123105269, LOC123108182, LOC123108183, LOC123108269,
LOC123114937, LOC123114938, LOC123115179, LOC123116580, LOC123117058, LOC123117304, LOC123117440, LOC123117441, LOC123122335, LOC123125185, LOC123125952, LOC123129348, LOC123129494, LOC123130084, LOC123130085, LOC123131747, LOC123133254, LOC123133374, LOC123133421, LOC123133839, LOC123135697, LOC123138741, LOC123140859, LOC123140865, LOC123140868,
LOC123141231, LOC123143191, LOC123151908, LOC123154313, LOC123160837, LOC123162592, LOC123163021, LOC123170049, LOC123176456, LOC123184340, LOC123186303, LOC123189845, LOC123191781, LOC542985, LOC543376, LOC543382, TraesCS1A03G0224000, TraesCS1B03G0326300, TraesCS2A03G0047900, TraesCS2A03G0072500, TraesCS2A03G0213100, TraesCS2A03G0914000, TraesCS2B03G0293200, TraesCS2B03G0456800, TraesCS2B03G1003600,
TraesCS2D03G0059600, TraesCS2D03G0060100, TraesCS2D03G0066500, TraesCS2D03G0184300, TraesCS2D03G0217700, TraesCS2D03G0356700, TraesCS2D03G0838500, TraesCS2D03G0855400, TraesCS2D03G1303800, TraesCS3A03G0118100, TraesCS3B03G1270200, TraesCS3D03G0234100, TraesCS4A03G1063500, TraesCS4B03G0834700, TraesCS5A03G0947900, TraesCS5A03G0971600, TraesCS5A03G1111500, TraesCS5A03G1151000, TraesCS5B03G0908600, TraesCS5B03G0996800, TraesCS5B03G1173300, TraesCS5D03G0743800, TraesCS5D03G0744100, TraesCS5D03G0924100, TraesCS5D03G1024700,
TraesCS5D03G1024800, TraesCS6B03G0134500, TraesCS6B03G0134600, TraesCS6B03G0136600, TraesCS6B03G0137100, TraesCS6B03G0148900, TraesCS6D03G0101900, TraesCS7A03G0404800
